Ethanol metabolism production of ROS by CYP2E1
Mus musculus pathway, WikiPathways WP4269
This pathway was inferred from Homo sapiens pathway WP4269.gpml (WP4269_r140817) with a 92.0% conversion rate.
Classified as: ethanol oxidation pathway

Metabolism of Ethanol resulting in production of ROS by CYP2E1. Also includes a list of other CYP2E1 substrates and their metabolite outcomes. This pathway is also available for rat and mouse.

Steps of the pathway (the order is not curated; it follows the arrows of the diagram):
1. Ethanol is converted to Acetaldehyde + ROS (catalysed by Cyp2e1 (itself inhibited by siRNA (Diallyl sulfide)))
2. Cyp2e1 [nucleus] leads to Cyp2e1
3. Cyp2e1 leads to ROS
4. ROS leads to Protein kinase C (inhibited by Vitamin C)
5. ROS leads to (Map2k2, Map2k1) (dashed line)
6. Protein kinase C leads to Mapk8 (inhibited by PKCζ siRNA; PPSI (Staurosporine))
7. Mapk8 leads to Sp1 {P} (inhibited by SP600125)
8. Sp1 {P} leads to Sp1 [nucleus]
9. (Map2k2, Map2k1) leads to Nfe2l2 (inhibited by U0126; dashed line)
10. Nfe2l2 leads to ARE (Maff, Mafg, Mafk, Nfe2l2)

Also drawn, without a connecting line: Acetaminophen; NAPQI; Enflurane; Isoflurane; Trifluoroacetic acid; Halothane; Fluoride; Sevoflurane; Methoxyflurane; Chlorzoxazone; 6-Hydroxychlorzoxazone

Gene products (9): Mapk8, Cyp2e1, Sp1, Map2k2, Maff, Mafg, Map2k1, Mafk, Nfe2l2

Small molecules: Staurosporine (CHEBI:57491), Acetaldehyde (CHEBI:15343), Ethanol (CHEBI:16236), Vitamin C (CHEBI:38290), Diallyl sulfide (CHEBI:4489), U0126 (CHEBI:90693), Fluoride (CHEBI:17051), Enflurane (HMDB0014373), Halothane (CHEBI:5615), Sevoflurane (CHEBI:9130), 6-Hydroxychlorzoxazone (HMDB0060998), Isoflurane (CHEBI:6015), NAPQI (CHEBI:29132), Methoxyflurane (CHEBI:6843), Acetaminophen (CHEBI:46195), Chlorzoxazone (CHEBI:3655), Trifluoroacetic acid (CHEBI:45892)

Diagram labels: Stressors converted by CYP2E1; Substrate; Outcome metabolite; 2-Difluoromethoxy-2,2 -difluoroacetic acid; Nucleus; Promoter
References:
- Jin M et al. (2013) Regulation of cytochrome P450 2e1 expression by ethanol: role of oxidative stress-mediated pkc/jnk/sp1 pathway. Cell Death Dis. PMID 23519123